MapMan bin: Cytoskeleton organisation > microtubular network > Kinesin microtubule-based motor protein activities > motor protein (Kinesin-U)
Species: Panicum hallii
Database: MapMan bin assignment (PLAZA 5.0)
Identifier: 20.1.3.13
Parent bin: Cytoskeleton organisation > microtubular network > Kinesin microtubule-based motor protein activities

Genes assigned to this bin (2):
- Pahal.4G335200
- Pahal.9G600900
